Efferocytosis - Theileria annulata
KEGG pathway tan04148
Organism: Theileria annulata (Eukaryotes > Protists > Alveolates > Apicomplexans)
Genes are placed on KEGG's reference pathway by orthology. The organism may not use every step.
Class: Cellular Processes > Transport and catabolism

[Interactions and regulation (reference wiring, genes placed by orthology)]
TA14805 [VPS11] group (TA14805 [VPS11], TA16455 [VPS16], TA14400 [VPS18], TA10760 [VPS33A], TA19465 [VPS39]) binds TA17640 [RAB7A].

[Genes]
TA21080: Map2 kinase, putative [K04371; EC 2.7.11.24]
TA02985: hypothetical protein, conserved [K26935]
TA03230: hypothetical protein, conserved [K26935]
TA19680: hypothetical protein [K20178]
TA14805: hypothetical protein [K20179]
TA16455: vacuolar sorting protein (Vps16 homologue), putative [K20180]
TA14400: hypothetical protein, conserved [K20181]
TA10760: vacuolar protein sorting/secretion protein, putative [K20182]
TA19465: hypothetical protein [K20183]
TA17640: Ras-related gtpase, putative [K07897; EC 3.6.5.2]
TA10085: ubiquinol-cytochrome c reductase, putative [K00411; EC 7.1.1.8]
